L-lysine degradation via saccharopine pathway in Cylindrobasidium torrendii FP15055 ss-10

Class: Amino-acid degradation. Proteins placed by automatic annotation (unreviewed entries).

Other members. Genes: CYLTODRAFT_424860 (A0A0D7B3R7), CYLTODRAFT_492243 (A0A0D7B5Q4)
